L-kynurenine degradation in Aureobasidium namibiae CBS 147.97

Class: Amino-acid degradation. Proteins placed by automatic annotation (unreviewed entries).

Sub-pathway: L-alanine and anthranilate from L-kynurenine
Step 1 of 1: kynureninase (EC 3.7.1.3). Genes: BNA5 (M436DRAFT_85025, A0A074WEK6)
  3-hydroxy-L-kynurenine + H2O = 3-hydroxyanthranilate + L-alanine + H(+) [RHEA:25143]
  L-kynurenine + H2O = anthranilate + L-alanine + H(+) [RHEA:16813]
